EMBL GEMs Spiroplasma citri R8 A2: Membrane Metabolism
Organism: Spiroplasma citri R8 A2
9 reactions.
The model file names no subsystems; reactions are grouped by the subsystem or pathway that their identifiers have in BiGG, VMH, KEGG or MetaCyc, so a group may be only a fragment of its pathway.

1. FASm220
   3 H+ + (S)-Methylmalonyl-CoA + 2 NADPH + Arachidic acid => CO2 + CoA + H2O + 2 NADP+ + Methyl behenic acid  (cytosol)

2. FASm240
   3 H+ + (S)-Methylmalonyl-CoA + 2 NADPH + Methyl behenic acid => CO2 + CoA + H2O + 2 NADP+ + Dimethyl lignoceric acid  (cytosol)

3. FASm260
   3 H+ + (S)-Methylmalonyl-CoA + 2 NADPH + Dimethyl lignoceric acid => CO2 + CoA + H2O + 2 NADP+ + Tri-methyl hexacosanoate  (cytosol)

4. FASm280
   3 H+ + (S)-Methylmalonyl-CoA + 2 NADPH + Tri-methyl hexacosanoate => CO2 + CoA + H2O + 2 NADP+ + Tetra-methyl octacosanoate  (cytosol)

5. PDIMAS
   2 H+ + 2 Tetra-methyl octacosanoate + Phthiocerol A => 2 H2O + Phthiocerol dimycocerosate A (Mtb)  (cytosol)

6. PREPTHS
   14 H+ + 2 Malonyl-CoA + 2 (S)-Methylmalonyl-CoA + 10 NADPH + Eicosanoyl-ACP (n-C20:0) => 2 CO2 + 4 CoA + 5 H2O + 10 NADP+ + Phthiocerol precursor bound ACP  (cytosol)

7. PREPHACPH
   H2O + Phthiocerol precursor bound ACP => Acyl carrier protein + H+ + Phthiocerol precursor  (cytosol)

8. PHTHDLS
   H+ + Phthiocerol precursor => CO2 + Phthiodolone  (cytosol)

9. PHTHS
   S-Adenosyl-L-methionine + NADPH + Phthiodolone => S-Adenosyl-L-homocysteine + NADP+ + Phthiocerol A  (cytosol)